# Caprolactam degradation - Metapseudomonas otitidis
KEGG pathway poj00930
Organism: Metapseudomonas otitidis (Prokaryotes > Bacteria > other Gammaproteobacteria > Metapseudomonas)
Derived from the reference map by orthology, which does not show that the pathway is active here.
Class: Metabolism > Xenobiotics biodegradation and metabolism

Reactions
  epsilon-Caprolactone => 6-Hydroxyhexanoic acid. epsilon-Caprolactone + H2O <=> 6-Hydroxyhexanoic acid (R03751, EC 3.1.1.83). Catalysed by epsilon-lactone hydrolase: PtoMrB4_35110.
  5-Carboxy-2-pentenoyl-CoA => (3S)-3-Hydroxyadipyl-CoA. 5-Carboxy-2-pentenoyl-CoA + H2O <=> (3S)-3-Hydroxyadipyl-CoA (R06942, EC 4.2.1.17). Catalysed by enoyl-CoA hydratase: paaF (PtoMrB4_25190), PtoMrB4_44000; 3-hydroxyacyl-CoA dehydrogenase / enoyl-CoA hydratase / 3-hydroxybutyryl-CoA epimerase: PtoMrB4_20700; 3-hydroxyacyl-CoA dehydrogenase / enoyl-CoA hydratase / 3-hydroxybutyryl-CoA epimerase / enoyl-CoA isomerase: fadB (PtoMrB4_17260).
  (3S)-3-Hydroxyadipyl-CoA => 3-Oxoadipyl-CoA. (3S)-3-Hydroxyadipyl-CoA + NAD+ <=> 3-Oxoadipyl-CoA + NADH + H+ (R06941, EC 1.1.1.35). Catalysed by 3-hydroxyacyl-CoA dehydrogenase / enoyl-CoA hydratase / 3-hydroxybutyryl-CoA epimerase: PtoMrB4_20700; 3-hydroxyacyl-CoA dehydrogenase / enoyl-CoA hydratase / 3-hydroxybutyryl-CoA epimerase / enoyl-CoA isomerase: fadB.
  Cyclohexane => Cyclohexanol. Cyclohexane + Oxygen + NADH + H+ <=> Cyclohexanol + NAD+ + H2O (R06945, EC 1.14.15.3). Catalysed by alkane 1-monooxygenase: alkB2 (PtoMrB4_19950).
